A KEGG organism pathway
Organism: Chromobacterium vaccinii (Prokaryotes > Bacteria > Betaproteobacteria > Chromobacterium)
Derived from the reference map by orthology, which does not show that the pathway is active here.
Only part of this genome's gene assignments is listed here.

## Reaction sequence 1
1. L-Methionine => S-Adenosyl-L-methionine. Orthophosphate + Diphosphate + S-Adenosyl-L-methionine <=> ATP + L-Methionine + H2O (R00177, EC 2.5.1.6). Catalysed by S-adenosylmethionine synthetase: BKX93_17860.
2. S-Adenosyl-L-methionine => S-Adenosyl-L-homocysteine. S-Adenosyl-L-methionine + DNA cytosine <=> S-Adenosyl-L-homocysteine + 5-Methylcytosine in DNA (R04858, EC 2.1.1.37). Catalysed by DNA (cytosine-5)-methyltransferase 1: BKX93_01500, BKX93_15305.
3. S-Adenosyl-L-homocysteine => L-Homocysteine. S-Adenosyl-L-homocysteine + H2O <=> Adenosine + L-Homocysteine (R00192, EC 3.13.2.1). Catalysed by adenosylhomocysteinase: BKX93_17870.
4. L-Serine + L-Homocysteine => L-Cystathionine. L-Serine + L-Homocysteine <=> L-Cystathionine + H2O (R01290, EC 4.2.1.22). Catalysed by cystathionine beta-synthase: BKX93_07715.

## Reaction sequence 2
1. L-Serine <=> O-Acetyl-L-serine. L-Serine + Acetyl-CoA <=> O-Acetyl-L-serine + CoA (R00586, EC 2.3.1.30). Catalysed by serine O-acetyltransferase: BKX93_15210.
2. O-Acetyl-L-serine + Hydrogen sulfide => L-Cysteine. O-Acetyl-L-serine + Hydrogen sulfide <=> L-Cysteine + Acetate (R00897, EC 2.5.1.47). Catalysed by cysteine synthase: BKX93_08675, BKX93_08850.

## Reaction sequence 3 (genes listed for only part of it)
1. L-Aspartate => 4-Phospho-L-aspartate. ATP + L-Aspartate <=> ADP + 4-Phospho-L-aspartate (R00480, EC 2.7.2.4). Catalysed by aspartate kinase: BKX93_18150.
2. 4-Phospho-L-aspartate => L-Aspartate 4-semialdehyde. L-Aspartate 4-semialdehyde + Orthophosphate + NADP+ <=> 4-Phospho-L-aspartate + NADPH + H+ (R02291, EC 1.2.1.11). Catalysed by aspartate-semialdehyde dehydrogenase: BKX93_04355, BKX93_04360.
3. L-Aspartate 4-semialdehyde <=> L-Homoserine. L-Homoserine + NAD+ <=> L-Aspartate 4-semialdehyde + NADH + H+ (R01773, EC 1.1.1.3). Catalysed by homoserine dehydrogenase: BKX93_18030. Alternatively: L-Homoserine + NADP+ <=> L-Aspartate 4-semialdehyde + NADPH + H+ (R01775, EC 1.1.1.3). Catalysed by homoserine dehydrogenase: BKX93_18030.
4. L-Homoserine <=> O-Succinyl-L-homoserine. Succinyl-CoA + L-Homoserine <=> CoA + O-Succinyl-L-homoserine (R01777, EC 2.3.1.46). Catalysed by homoserine O-acetyltransferase/O-succinyltransferase: BKX93_11440.
5. O-Succinyl-L-homoserine => L-Cystathionine. Reaction R03260.
6. From the product of step 3: L-Homoserine => O-Phospho-L-homoserine. Reaction R01771.
7. O-Phospho-L-homoserine => L-Cystathionine. Reaction R13363.
8. L-Cystathionine => L-Homocysteine. Reaction R01286.
9. L-Homocysteine => L-Methionine. 5-Methyltetrahydrofolate + L-Homocysteine <=> Tetrahydrofolate + L-Methionine (R00946, EC 2.1.1.13). Catalysed by 5-methyltetrahydrofolate--homocysteine methyltransferase: BKX93_14405. Alternatively: 5-Methyltetrahydropteroyltri-L-glutamate + L-Homocysteine <=> Tetrahydropteroyltri-L-glutamate + L-Methionine (R04405, EC 2.1.1.14). Catalysed by 5-methyltetrahydropteroyltriglutamate--homocysteine methyltransferase: BKX93_08880.

## Further reactions
S-Adenosylmethioninamine => 5'-Methylthioadenosine. S-Adenosylmethioninamine + Putrescine <=> 5'-Methylthioadenosine + Spermidine (R01920, EC 2.5.1.16). Catalysed by spermidine synthase: BKX93_16800.
5'-Methylthioadenosine => S-Methyl-5-thio-D-ribose 1-phosphate. 5'-Methylthioadenosine + Orthophosphate <=> Adenine + S-Methyl-5-thio-D-ribose 1-phosphate (R01402, EC 2.4.2.28). Catalysed by 5'-methylthioadenosine phosphorylase: BKX93_20025; purine-nucleoside/S-methyl-5'-thioadenosine phosphorylase / adenosine deaminase: BKX93_00920.
4-Methylthio-2-oxobutanoic acid => L-Methionine. 4-Methylthio-2-oxobutanoic acid + L-Glutamate <=> L-Methionine + 2-Oxoglutarate (R07396, EC 2.6.1.57). Catalysed by aromatic-amino-acid transaminase: BKX93_02470, BKX93_13780.
L-Cystathionine <=> L-Cysteine. L-Cystathionine + H2O <=> L-Cysteine + Ammonia + 2-Oxobutanoate (R01001, EC 4.4.1.1). Catalysed by cystathionine gamma-lyase: BKX93_07710.
Methanethiol => L-Methionine. O-Acetyl-L-homoserine + Methanethiol <=> L-Methionine + Acetate (R00651, EC 2.5.1.49). Catalysed by O-acetylhomoserine (thiol)-lyase: BKX93_22845.
5'-Methylthioadenosine => 5'-S-Methyl-5'-thioinosine. 5'-Methylthioadenosine + H2O <=> 5'-S-Methyl-5'-thioinosine + Ammonia (R09660, EC 3.5.4.31). Catalysed by 5-methylthioadenosine/S-adenosylhomocysteine deaminase: BKX93_18255.
5'-S-Methyl-5'-thioinosine => S-Methyl-5-thio-D-ribose 1-phosphate. 5'-S-Methyl-5'-thioinosine + Orthophosphate <=> Hypoxanthine + S-Methyl-5-thio-D-ribose 1-phosphate (R09668, EC 2.4.2.44). Catalysed by 5'-methylthioinosine phosphorylase: BKX93_10220.
S-Inosyl-L-homocysteine => S-Adenosyl-L-homocysteine. S-Adenosyl-L-homocysteine + H2O <=> S-Inosyl-L-homocysteine + Ammonia (R00193, EC 3.5.4.28). Catalysed by 5-methylthioadenosine/S-adenosylhomocysteine deaminase: BKX93_18255.
L-Homoserine => O-Acetyl-L-homoserine. Acetyl-CoA + L-Homoserine <=> CoA + O-Acetyl-L-homoserine (R01776, EC 2.3.1.31). Catalysed by homoserine O-acetyltransferase/O-succinyltransferase: BKX93_11440.
O-Acetyl-L-homoserine => L-Homocysteine. O-Acetyl-L-homoserine + Hydrogen sulfide <=> L-Homocysteine + Acetate (R01287, EC 2.5.1.49). Catalysed by O-acetylhomoserine (thiol)-lyase: BKX93_22845.
O-Acetyl-L-homoserine => L-Homocysteine. O-Acetyl-L-homoserine + Thiosulfate + Thioredoxin + H+ <=> L-Homocysteine + Sulfite + Thioredoxin disulfide + Acetate (R02026). Catalysed by O-acetylhomoserine (thiol)-lyase: BKX93_22845.
2-Oxobutanoate <=> (S)-2-Aminobutanoate. (S)-2-Aminobutanoate + 2-Oxoglutarate <=> 2-Oxobutanoate + L-Glutamate (R10991, EC 2.6.1.42). Catalysed by branched-chain amino acid aminotransferase: BKX93_00710.
(S)-2-Aminobutanoate => gamma-L-Glutamyl-L-2-aminobutyrate. ATP + L-Glutamate + (S)-2-Aminobutanoate <=> ADP + Orthophosphate + gamma-L-Glutamyl-L-2-aminobutyrate (R10993, EC 6.3.2.2). Catalysed by glutamate---cysteine ligase: BKX93_16000.
L-Cysteine <=> Pyruvate. L-Cysteine + H2O <=> Hydrogen sulfide + Pyruvate + Ammonia (R00782, EC 4.4.1.1). Catalysed by cystathionine gamma-lyase: BKX93_07710.
L-Cysteine => 3-Sulfino-L-alanine. L-Cysteine + Oxygen <=> 3-Sulfino-L-alanine (R00893, EC 1.13.11.20). Catalysed by cysteine dioxygenase: BKX93_06645.
Mercaptopyruvate => Pyruvate. Mercaptopyruvate + Thioredoxin <=> Hydrogen sulfide + Pyruvate + Thioredoxin disulfide (R03105, EC 2.8.1.2). Catalysed by thiosulfate/3-mercaptopyruvate sulfurtransferase: BKX93_16210.
L-Cystine => Thiocysteine. L-Cystine + H2O <=> Pyruvate + Ammonia + Thiocysteine (R02408, EC 4.4.1.1). Catalysed by cystathionine gamma-lyase: BKX93_07710.
L-Serine => Dehydroalanine. L-Serine <=> Dehydroalanine + H2O (R00590, EC 4.3.1.17). Catalysed by L-serine dehydratase: BKX93_05050, BKX93_20065.
O-Phospho-L-serine <=> 3-Phosphonooxypyruvate. O-Phospho-L-serine + 2-Oxoglutarate <=> 3-Phosphonooxypyruvate + L-Glutamate (R04173, EC 2.6.1.52). Catalysed by phosphoserine aminotransferase: BKX93_01380.
3-Phosphonooxypyruvate <=> 3-Phospho-D-glycerate. 3-Phospho-D-glycerate + NAD+ <=> 3-Phosphonooxypyruvate + NADH + H+ (R01513, EC 1.1.1.95). Catalysed by D-3-phosphoglycerate dehydrogenase / 2-oxoglutarate reductase: BKX93_16245.
O-Phospho-L-serine => L-Cysteine. O-Phospho-L-serine + Hydrogen sulfide <=> L-Cysteine + Orthophosphate (R07274, EC 2.5.1.47). Catalysed by cysteine synthase: BKX93_08675, BKX93_08850.
O-Acetyl-L-serine => S-Sulfo-L-cysteine. O-Acetyl-L-serine + Thiosulfate <=> S-Sulfo-L-cysteine + Acetate (R03132, EC 2.5.1.144). Catalysed by S-sulfo-L-cysteine synthase (O-acetyl-L-serine-dependent): BKX93_05855.
L-Methionine S-oxide => L-Methionine. L-Methionine + Thioredoxin disulfide + H2O <=> L-Methionine S-oxide + Thioredoxin (R02025, EC 1.8.4.14). Catalysed by L-methionine (R)-S-oxide reductase: BKX93_00250, BKX93_02375.
(2R)-3-Sulfolactate <=> 3-Sulfopyruvate. (2R)-3-Sulfolactate + NAD+ <=> 3-Sulfopyruvate + NADH + H+ (R07136, EC 1.1.1.37). Catalysed by malate dehydrogenase: BKX93_18380.

This pathway is Cysteine and methionine metabolism - Chromobacterium vaccinii.
KEGG pathway cvc00270
Class: Metabolism > Amino acid metabolism

Cysteine and methionine are sulfur-containing amino acids. Cysteine is synthesized from serine through different pathways in different organism groups. In bacteria and plants, cysteine is converted from serine (via acetylserine) by transfer of hydrogen sulfide. In animals, methionine-derived homocysteine is used as sulfur source and its condensation product with serine (cystathionine) is converted to cysteine. Cysteine is metabolized to pyruvate in multiple routes. Methionine is an essential amino acid, which animals cannot synthesize. In bacteria and plants, methionine is synthesized from aspartate. S-Adenosylmethionine (SAM), synthesized from methionine and ATP, is a methyl group donor in many important transfer reactions including DNA methylation for regulation of gene expression. SAM may also be used to regenerate methionine in the methionine salvage pathway.

## Modules complete in this genome
Cysteine biosynthesis, serine => cysteine (M00021)
Methionine degradation (M00035)
Cysteine biosynthesis, homocysteine + serine => cysteine (M00338)
